A KEGG organism pathway
Organism: Streptomyces sp. NL15-2K (Prokaryotes > Bacteria > Actinomycetota > Streptomyces)
Genes are placed on KEGG's reference pathway by orthology. The organism may not use every step.

[Reactions]
  trans,trans-Farnesyl diphosphate => Pentalenene. trans,trans-Farnesyl diphosphate <=> Pentalenene + Diphosphate (R02305, EC 4.2.3.7). Catalysed by pentalenene synthase: Q4V64_00250.
  Anthraniloyl-CoA => 2-Methylquinolin-4-ol. Anthraniloyl-CoA + 2 Malonyl-CoA <=> 2-Methylquinolin-4-ol + 3 CO2 + 3 CoA (R12049, EC 2.3.1.-). Catalysed by acyl carrier protein: Q4V64_15125, Q4V64_15570, Q4V64_28950, Q4V64_36875, Q4V64_43345.
  Phosphoenolpyruvate <=> 3-Phosphonopyruvate (R00661, EC 5.4.2.9). Catalysed by phosphoenolpyruvate phosphomutase: Q4V64_24610.
  L-Aspartate => (2S)-2-Nitrobutanedioate. L-Aspartate + 3 NADPH + 3 H+ + 3 Oxygen <=> (2S)-2-Nitrobutanedioate + 3 NADP+ + 4 H2O (R12907, EC 1.14.13.248). Catalysed by L-aspartate N-monooxygenase (nitrosuccinate-forming): Q4V64_14890.
  O-Phospho-L-serine => N-[(2S)-2-Amino-2-carboxyethyl]-L-glutamate. O-Phospho-L-serine + L-Glutamate <=> N-[(2S)-2-Amino-2-carboxyethyl]-L-glutamate + Orthophosphate (R11705, EC 2.5.1.140). Catalysed by N-(2-amino-2-carboxyethyl)-L-glutamate synthase: sbnA (Q4V64_36940), sbnA (Q4V64_40685).

Name of this pathway: Biosynthesis of various antibiotics - Streptomyces sp. NL15-2K
KEGG pathway kbu00998
Class: Metabolism > Biosynthesis of other secondary metabolites
